A KEGG organism pathway
Organism: Granulosicoccus antarcticus (Prokaryotes > Bacteria > other Gammaproteobacteria > Granulosicoccus)
The steps and any description are KEGG's general ones. This genome's genes are matched to them by orthology.

## Reaction sequence 1 (genes listed for only part of it)
1. Phosphatidate => CDP-diacylglycerol. CTP + Phosphatidate <=> Diphosphate + CDP-diacylglycerol (R01799, EC 2.7.7.41). Catalysed by phosphatidate cytidylyltransferase: cdsA_1 (IMCC3135_04940), cdsA_2 (IMCC3135_25505).
2. CDP-diacylglycerol => Phosphatidylserine. Reaction R01800. No gene is listed for this step.
3. Phosphatidylserine => Phosphatidylethanolamine. Phosphatidylserine <=> Phosphatidylethanolamine + CO2 (R02055, EC 4.1.1.65). Catalysed by phosphatidylserine decarboxylase: psd (IMCC3135_25945).

## Further reactions
  1,2-Diacyl-sn-glycerol => Phosphatidate. ATP + 1,2-Diacyl-sn-glycerol <=> ADP + Phosphatidate (R02240, EC 2.7.1.107). Catalysed by diacylglycerol kinase (ATP): dgkA_1 (IMCC3135_11280), dgkA_2 (IMCC3135_12385).
  sn-Glycero-3-phosphocholine => sn-Glycerol 3-phosphate + Choline. sn-Glycero-3-phosphocholine + H2O <=> Choline + sn-Glycerol 3-phosphate (R01030, EC 3.1.4.46). Catalysed by glycerophosphoryl diester phosphodiesterase: glpQ1_1 (IMCC3135_11655), ugpQ_1 (IMCC3135_16570), glpQ1_2 (IMCC3135_21240), ugpQ_2 (IMCC3135_27915).
  sn-Glycerol 3-phosphate <=> Glycerone phosphate. sn-Glycerol 3-phosphate + NAD+ <=> Glycerone phosphate + NADH + H+ (R00842, EC 1.1.1.94). Catalysed by glycerol-3-phosphate dehydrogenase (NAD(P)+): gpsA (IMCC3135_08850).
  1-Acyl-sn-glycerol 3-phosphate => Phosphatidate. Phosphatidate + CoA <=> 1-Acyl-sn-glycerol 3-phosphate + Acyl-CoA (R02241, EC 2.3.1.51). Catalysed by 1-acyl-sn-glycerol-3-phosphate acyltransferase: plsC_1 (IMCC3135_04905).
  sn-Glycerol 3-phosphate <=> Glycerone phosphate. sn-Glycerol 3-phosphate + NADP+ <=> Glycerone phosphate + NADPH + H+ (R00844, EC 1.1.1.94). Catalysed by glycerol-3-phosphate dehydrogenase (NAD(P)+): gpsA.
  sn-Glycerol 3-phosphate <=> Glycerone phosphate. sn-Glycerol 3-phosphate + FAD <=> Glycerone phosphate + FADH2 (R00848, EC 1.1.5.3). Catalysed by glycerol-3-phosphate dehydrogenase: glpD_1 (IMCC3135_02310), glpD_2 (IMCC3135_28405).
  sn-Glycerol 3-phosphate => 1-Acyl-sn-glycerol 3-phosphate. sn-Glycerol 3-phosphate + Acyl-CoA <=> 1-Acyl-sn-glycerol 3-phosphate + CoA (R00851, EC 2.3.1.15). Catalysed by glycerol-3-phosphate O-acyltransferase: plsB (IMCC3135_06440).
  sn-Glycerol 3-phosphate => 1-Acyl-sn-glycerol 3-phosphate. Acyl phosphate + sn-Glycerol 3-phosphate <=> 1-Acyl-sn-glycerol 3-phosphate + Orthophosphate (R12241, EC 2.3.1.275). Catalysed by acyl phosphate:glycerol-3-phosphate acyltransferase: plsY (IMCC3135_05160).
  sn-Glycero-3-phosphoethanolamine => Ethanolamine + sn-Glycerol 3-phosphate. sn-Glycero-3-phosphoethanolamine + H2O <=> Ethanolamine + sn-Glycerol 3-phosphate (R01470, EC 3.1.4.46). Catalysed by glycerophosphoryl diester phosphodiesterase: glpQ1_1, ugpQ_1, glpQ1_2, ugpQ_2.
  CDP-diacylglycerol => Phosphatidylglycerophosphate. CDP-diacylglycerol + sn-Glycerol 3-phosphate <=> CMP + Phosphatidylglycerophosphate (R01801, EC 2.7.8.5). Catalysed by CDP-diacylglycerol---glycerol-3-phosphate 3-phosphatidyltransferase: pgsA (IMCC3135_21820).
  Phosphatidylglycerophosphate => Phosphatidylglycerol. Phosphatidylglycerophosphate + H2O <=> Phosphatidylglycerol + Orthophosphate (R02029, EC 3.1.3.27). Catalysed by phosphatidylglycerophosphatase A: pgpA (IMCC3135_21860).
  Phosphatidylglycerol => Cardiolipin. 2 Phosphatidylglycerol <=> Cardiolipin + Glycerol (R07390, EC 2.7.8.-). Catalysed by cardiolipin synthase A/B: clsA_1 (IMCC3135_02425), ywiE (IMCC3135_17830), clsA_2 (IMCC3135_21720), clsA_3 (IMCC3135_30820).
  Phosphatidylglycerol => Cardiolipin. Phosphatidylglycerol + Phosphatidylethanolamine <=> Cardiolipin + Ethanolamine (R11062, EC 2.7.8.-). Catalysed by cardiolipin synthase C: clsC (IMCC3135_20250).

This pathway is Glycerophospholipid metabolism - Granulosicoccus antarcticus.
KEGG pathway gai00564
Class: Metabolism > Lipid metabolism

## Modules complete in this genome
  Phosphatidylethanolamine (PE) biosynthesis, PA => PS => PE (M00093)
